Biosynthesis of various plant secondary metabolites - Pseudomonas oryziphila
KEGG pathway pory00999
Organism: Pseudomonas oryziphila (Prokaryotes > Bacteria > other Gammaproteobacteria > Pseudomonas)
Genes are placed on KEGG's reference pathway by orthology. The organism may not use every step.
Class: Metabolism > Biosynthesis of other secondary metabolites

Reactions
- L-Methionine => S-Adenosyl-L-methionine. Orthophosphate + Diphosphate + S-Adenosyl-L-methionine <=> ATP + L-Methionine + H2O (R00177, EC 2.5.1.6). Catalysed by S-adenosylmethionine synthetase: EJA05_25840.
- cis-beta-D-Glucosyl-2-hydroxycinnamate => cis-2-Hydroxycinnamate. cis-beta-D-Glucosyl-2-hydroxycinnamate + H2O <=> cis-2-Hydroxycinnamate + D-Glucose (R04998, EC 3.2.1.21). Catalysed by beta-glucosidase: bglX (EJA05_05475).
- 3-Dehydroshikimate => 3,5-Dehydroshikimate. 3-Dehydroshikimate + NADP+ <=> 3,5-Dehydroshikimate + NADPH + H+ (R12885, EC 1.1.1.25). Catalysed by shikimate dehydrogenase: EJA05_00160.
